A KEGG organism pathway
Organism: Nonlabens dokdonensis (Prokaryotes > Bacteria > Bacteroidota > Nonlabens)
Projected from a reference pathway through KEGG orthologs, so not all of it need apply to this organism.

Reactions:
* L-Methionine => S-Adenosyl-L-methionine. Orthophosphate + Diphosphate + S-Adenosyl-L-methionine <=> ATP + L-Methionine + H2O (R00177, EC 2.5.1.6). Catalysed by S-adenosylmethionine synthetase: metK (DDD_1811).
* cis-beta-D-Glucosyl-2-hydroxycinnamate => cis-2-Hydroxycinnamate. cis-beta-D-Glucosyl-2-hydroxycinnamate + H2O <=> cis-2-Hydroxycinnamate + D-Glucose (R04998, EC 3.2.1.21). Catalysed by beta-glucosidase: DDD_2367.

This pathway is Biosynthesis of various plant secondary metabolites - Nonlabens dokdonensis.
KEGG pathway ndo00999
Class: Metabolism > Biosynthesis of other secondary metabolites
